Organism: Gallus gallus

Ligands in cell-cell communication lists:
1. APP: listed by ConnectomeDB2025; inferred from the human pair; PMID 22734645

Receptor: LRP12